Organism: Jiangella asiatica. Proteins placed by automatic annotation (unreviewed entries).

Member: trehalose-phosphatase (EC 3.1.3.12). Genes: otsB (E1269_11920, A0A4R5DF57)
  alpha,alpha-trehalose 6-phosphate + H2O = alpha,alpha-trehalose + phosphate [RHEA:23420]

Pathway: trehalose biosynthesis (glycan biosynthesis) in Jiangella asiatica.
